# Saccharolobus solfataricus POZ149

Carbohydrate-active enzymes of this genome, by CAZy family (locus or protein name [GenBank protein]).
Taxonomy ID: 2287
Lineage: cellular organisms; Archaea; Thermoproteati; Thermoproteota; Thermoprotei; Sulfolobales; Sulfolobaceae; Saccharolobus
Glycoside Hydrolases (GH) in 25 proteins; GlycosylTransferases (GT) in 35 proteins; Carbohydrate Esterases (CE) in 2 proteins; Carbohydrate-Binding Modules (CBM) in 2 proteins

GH1
  HFC64_10340 [QPG50156.1]
GH2
  HFC64_10430 [QPG50165.1]
GH3
  HFC64_10415 [QPG50162.1]
GH12
  HFC64_04675 [QPG49235.1]
  HFC64_02530 [QPG48957.1]
  HFC64_01115 [QPG51210.1]
GH13
  HFC64_05825 [QPG49399.1]
GH15
  HFC64_16225 [QPG51161.1]
  HFC64_09025 [QPG49941.1]
  HFC64_00785 [QPG48718.1]
GH29
  HFC64_10535 (fragment) [QPG51298.1]
  HFC64_10540 (fragment) [QPG50179.1]
GH31
  HFC64_10495 [QPG50172.1]
GH36
  HFC64_10880 [QPG50233.1]
GH57
  HFC64_16215 [QPG51159.1]
  HFC64_00810 [QPG48723.1]
GH88
  HFC64_05095 (fragment) [QPG49288.1]
  HFC64_05090 (fragment) [QPG48579.1]
GH116
  HFC64_08700 [QPG49880.1]
  HFC64_02535 [QPG48958.1]
  HFC64_04670 (fragment) [QPG49234.1]
GH133
  HFC64_16230 [QPG51162.1]
GH170
  HFC64_02925 [QPG49010.1]
GT2
  HFC64_02515 [QPG48954.1]
  HFC64_02790 [QPG48987.1]
  HFC64_10260 [QPG50144.1]
  HFC64_11425 [QPG50330.1]
  HFC64_11475 [QPG50340.1]
  HFC64_04390 [QPG49198.1]
  HFC64_02835 [QPG48995.1]
  HFC64_04355 [QPG49194.1]
  HFC64_12020 [QPG50438.1]
  HFC64_04340 [QPG49192.1]
  HFC64_07290 [QPG49650.1]
GT4
  HFC64_08380 [QPG49822.1]
  HFC64_01290 [QPG48786.1]
  HFC64_09815 [QPG50075.1]
  HFC64_04365 [QPG51251.1]
  HFC64_09100 [QPG49954.1]
  HFC64_01245 [QPG48779.1]
  HFC64_10185 [QPG50133.1]
  HFC64_05470 (fragment) [QPG49338.1]
  HFC64_13455 [QPG50683.1]
  HFC64_04555 [QPG51254.1]
  HFC64_04335 [QPG49191.1]
  HFC64_15000 [QPG50953.1]
  HFC64_01275 (fragment) [QPG51212.1]
  HFC64_01260 (fragment) [QPG48781.1]
  HFC64_09205 [QPG49975.1]
  HFC64_01265 [QPG48782.1]
  HFC64_01240 [QPG48778.1]
GT5
  HFC64_16210 [QPG51158.1]
GT21
  HFC64_06445 [QPG49505.1]
GT35
  HFC64_08010 [QPG49767.1]
GT66
  HFC64_00225 [QPG48624.1]
GT115
  HFC64_07745 [QPG49725.1]
GTnc
  HFC64_11360 [QPG50318.1]
  HFC64_14995 [QPG50952.1]
CE9
  HFC64_08695 (NagA) [QPG49879.1]
CE14
  HFC64_09820 [QPG50076.1]
CBM48+GH13
  HFC64_05815 (TreZ) [QPG49397.1]
  HFC64_05820 (GlgX) [QPG49398.1]